Selenocysteinyl-tRNA(Sec) biosynthesis in Paucidesulfovibrio gracilis DSM 16080

Class: Aminoacyl-tRNA biosynthesis. Proteins placed by automatic annotation (unreviewed entries).

Sub-pathway: L-seryl-tRNA(Sec) from L-serine and tRNA(Sec)
Step 1 of 1: serine--tRNA ligase (EC 6.1.1.11). Genes: serS (SAMN02745704_00432, A0A1T4W5N0)
  tRNA(Ser) + L-serine + ATP = L-seryl-tRNA(Ser) + AMP + diphosphate + H(+) [RHEA:12292]
  tRNA(Sec) + L-serine + ATP = L-seryl-tRNA(Sec) + AMP + diphosphate + H(+) [RHEA:42580]

Sub-pathway: selenocysteinyl-tRNA(Sec) from L-seryl-tRNA(Sec) (bacterial route)
Step 1 of 1: L-seryl-tRNA(Sec) selenium transferase (EC 2.9.1.1). Genes: selA (SAMN02745704_00976, A0A1T4WKD4)
  L-seryl-tRNA(Sec) + selenophosphate + H(+) = L-selenocysteinyl-tRNA(Sec) + phosphate [RHEA:22728]
